A KEGG organism pathway
Organism: Nestor notabilis (Kea) (Eukaryotes > Animals > Birds > Psittaciformes)
Projected from a reference pathway through KEGG orthologs, so not all of it need apply to this organism.

Interactions and regulation (reference wiring, genes placed by orthology):
  Key: -> activation, -| inhibition, => induced expression, =| repressed expression, --- binding, -+- dissociation, ..> indirect effect, -/- lost interaction, ... state change.
  LPAR1 is linked to 1-Acyl-sn-glycerol 3-phosphate (relation type not given)
  LPAR1 -> GNAI2/GNAI1/104411629 [GNAI]
  GNAI2/GNAI1/104411629 [GNAI] -> HRAS/KRAS/NRAS
  HRAS/KRAS/NRAS -> RAF1
  RAF1 -> MAP2K1/MAP2K2
  MAP2K1/MAP2K2 -> 104408030 [ERK]
  104408030 [ERK] -| GJA1/GJD2 (phosphorylation)
  GJA1/GJD2 --- GJA1/GJD2; TJP1
  GJA1 --- GJA1
  PDGFA group (PDGFA, PDGFB, PDGFD, PDGFC) -> PDGFRA/PDGFRB
  PDGFRA/PDGFRB -> GRB2; SRC
  GRB2 -> SOS2
  SOS2 -> HRAS/KRAS/NRAS
  SRC -> MAP3K2
  SRC ..> GJA1/GJD2
  MAP3K2 -> MAP2K5
  CSNK1D -> GJA1 (phosphorylation)
  GJA1 --- TUBAL3 group (TUBAL3, 104401058 [TUBA], 104402183 [TUBA], 104402339 [TUBA], 104408311 [TUBA]); TUBB1/TUBB6/104403243 [TUBB]
  CDK1 -| GJA1/GJD2 (phosphorylation)
  DRD1 is linked to Dopamine (relation type not given)
  DRD1 -> GNAS
  GNAS -> ADCY1 group (ADCY1, ADCY2, ADCY7, 104413857 [ADCY5])
  ADCY1 group is linked to 104409789 [PKA] via 3',5'-Cyclic AMP
  104409789 [PKA] ..> GJA1/GJD2
  DRD2 is linked to Dopamine (relation type not given)
  DRD2 -> GNAI2/GNAI1/104411629 [GNAI]
  GNAI2/GNAI1/104411629 [GNAI] -| ADCY1 group
  HTR2A/HTR2B/HTR2C is linked to Serotonin (relation type not given)
  HTR2A/HTR2B/HTR2C -> GNAQ/104406567 [GNA11]
  GNAQ/104406567 [GNA11] -> PLCB4/PLCB2/104408755 [PLCB]
  PLCB4/PLCB2/104408755 [PLCB] is linked to 104408442 [PRKCA]/104405779 [PRKCB] via Diacylglycerol
  PLCB4/PLCB2/104408755 [PLCB] is linked to ITPR1/ITPR3/104401715 [ITPR2] via D-myo-Inositol 1,4,5-trisphosphate
  104408442 [PRKCA]/104405779 [PRKCB] ..> GJA1/GJD2
  ITPR1/ITPR3/104401715 [ITPR2] is linked to 104408442 [PRKCA]/104405779 [PRKCB] via Calcium cation
  GRM1/GRM5 is linked to L-Glutamate (relation type not given)
  GRM1/GRM5 -> GNAQ/104406567 [GNA11]
  GUCY1A1/GUCY1B1/104405825 [GUCY1B] is linked to PRKG2 via 3',5'-Cyclic GMP
  GUCY1A1/GUCY1B1/104405825 [GUCY1B] is linked to Nitric oxide (relation type not given)
  PRKG2 ..> GJA1/GJD2

Genes:
  GJA1 (104404562): gap junction alpha-1 protein [K07372]
  GJD2 (104401426): gap junction delta-2 protein [K07373]
  LPAR1 (104402710): lysophosphatidic acid receptor 1 [K04289]
  GNAI2 (104409663): guanine nucleotide-binding protein G(i) subunit alpha-2 [K04630]
  104411629: guanine nucleotide-binding protein G(k) subunit alpha-like [K04630]
  GNAI1 (104412669): guanine nucleotide-binding protein G(i) subunit alpha-1 [K04630]
  PDGFA (104401729): platelet-derived growth factor subunit A [K04359]
  PDGFB (104404911): LOW QUALITY PROTEIN: platelet-derived growth factor subunit B [K17386]
  PDGFD (104408848): platelet-derived growth factor D [K05450]
  PDGFC (104410372): platelet-derived growth factor C [K05450]
  PDGFRA (104404822): platelet-derived growth factor receptor alpha [K04363; EC 2.7.10.1]
  PDGFRB (104413057): platelet-derived growth factor receptor beta [K05089; EC 2.7.10.1]
  GRB2 (104407043): growth factor receptor-bound protein 2 isoform X1 [K04364]
  SOS2 (104408251): LOW QUALITY PROTEIN: son of sevenless homolog 2 [K03099]
  HRAS (104412858): GTPase HRas [K02833]
  KRAS (104409733): GTPase KRas isoform X1 [K07827]
  NRAS (104401663): GTPase NRas [K07828]
  RAF1 (104411647): RAF proto-oncogene serine/threonine-protein kinase isoform X1 [K04366; EC 2.7.11.1]
  MAP2K1 (104408199): dual specificity mitogen-activated protein kinase kinase 1 [K04368; EC 2.7.12.2]
  MAP2K2 (104404578): dual specificity mitogen-activated protein kinase kinase 2 [K04369; EC 2.7.12.2]
  104408030: LOW QUALITY PROTEIN: mitogen-activated protein kinase 1-like [K04371; EC 2.7.11.24]
  SRC (104407970): LOW QUALITY PROTEIN: proto-oncogene tyrosine-protein kinase Src [K05704; EC 2.7.10.2]
  MAP3K2 (104400882): mitogen-activated protein kinase kinase kinase 2 [K04420; EC 2.7.11.25]
  MAP2K5 (104408300): dual specificity mitogen-activated protein kinase kinase 5 [K04463; EC 2.7.12.2]
  104401058: tubulin alpha-3 chain isoform X1 [K07374]
  104402183: tubulin alpha-8 chain [K07374]
  104402339: tubulin alpha-1B chain-like [K07374]
  104408311: LOW QUALITY PROTEIN: tubulin alpha-1C chain-like [K07374]
  TUBAL3 (104408312): tubulin alpha chain-like 3 [K07374]
  104403243: tubulin beta-4B chain [K07375]
  TUBB1 (104405736): tubulin beta-1 chain isoform X1 [K07375]
  TUBB6 (104408966): tubulin beta-6 chain [K07375]
  CSNK1D (104403174): casein kinase I isoform delta isoform X1 [K08959; EC 2.7.11.1]
  CDK1 (104400646): cyclin-dependent kinase 1 [K02087; EC 2.7.11.22, 2.7.11.23]
  TJP1 (104407533): tight junction protein ZO-1 [K05701]
  DRD1 (104400937): D(1A) dopamine receptor [K04144]
  GNAS (104408591): guanine nucleotide-binding protein G(s) subunit alpha isoform X1 [K04632]
  DRD2 (104405834): D(2) dopamine receptor isoform X1 [K04145]
  ADCY1 (104406517): adenylate cyclase type 1 [K08041; EC 4.6.1.1]
  ADCY2 (104405117): adenylate cyclase type 2 [K08042; EC 4.6.1.1]
  104413857: LOW QUALITY PROTEIN: adenylate cyclase type 5-like [K08045; EC 4.6.1.1]
  ADCY7 (104406202): adenylate cyclase type 7 [K08047; EC 4.6.1.1]
  104409789: cAMP-dependent protein kinase catalytic subunit beta [K04345; EC 2.7.11.11]
  HTR2A (104402385): 5-hydroxytryptamine receptor 2A [K04157]
  HTR2B (104405037): 5-hydroxytryptamine receptor 2B [K04157]
  HTR2C (104406204): 5-hydroxytryptamine receptor 2C isoform X1 [K04157]
  GRM1 (104405018): metabotropic glutamate receptor 1 [K04603]
  GRM5 (104401698): metabotropic glutamate receptor 5 [K04604]
  104406567: guanine nucleotide-binding protein subunit alpha-11 isoform X1 [K04635]
  GNAQ (104402875): guanine nucleotide-binding protein G(q) subunit alpha [K04634]
  PLCB4 (104407434): 1-phosphatidylinositol 4,5-bisphosphate phosphodiesterase beta-4 isoform X1 [K05858; EC 3.1.4.11]
  PLCB2 (104407607): 1-phosphatidylinositol 4,5-bisphosphate phosphodiesterase beta-2 [K05858; EC 3.1.4.11]
  104408755: LOW QUALITY PROTEIN: 1-phosphatidylinositol 4,5-bisphosphate phosphodiesterase beta-1-like [K05858; EC 3.1.4.11]
  ITPR1 (104407157): inositol 1,4,5-trisphosphate receptor type 1 isoform X1 [K04958]
  104401715: inositol 1,4,5-trisphosphate receptor type 2 [K04959]
  ITPR3 (104412975): LOW QUALITY PROTEIN: inositol 1,4,5-trisphosphate receptor type 3 [K04960]
  104408442: protein kinase C alpha type [K02677; EC 2.7.11.13]
  104405779: protein kinase C beta type [K19662; EC 2.7.11.13]
  GUCY1A1 (104400519): guanylate cyclase soluble subunit alpha-3 [K12318; EC 4.6.1.2]
  GUCY1B1 (104400202): guanylate cyclase soluble subunit beta-1 [K12319; EC 4.6.1.2]
  104405825: guanylate cyclase soluble subunit beta-2-like [K12319; EC 4.6.1.2]
  PRKG2 (104400050): cGMP-dependent protein kinase 2 isoform X1 [K19477; EC 2.7.11.12]

Name of this pathway: Gap junction - Nestor notabilis (Kea)
KEGG pathway nnt04540
Class: Cellular Processes > Cellular community - eukaryotes
